L-methionine biosynthesis via de novo pathway in Campylobacter aviculae

Class: Amino-acid biosynthesis. Proteins placed by automatic annotation (unreviewed entries).

Sub-pathway: L-homoserine from L-aspartate
Step 1 of 3: aspartate kinase (EC 2.7.2.4). Genes: CQA76_02390 (A0A4U7BR40)
  L-aspartate + ATP = 4-phospho-L-aspartate + ADP [RHEA:23776]
Step 2 of 3: aspartate-semialdehyde dehydrogenase (EC 1.2.1.11). Genes: asd (CQA76_00590, A0A4U7BQS1)
  L-aspartate 4-semialdehyde + phosphate + NADP(+) = 4-phospho-L-aspartate + NADPH + H(+) [RHEA:24284]
Step 3 of 3: homoserine dehydrogenase (EC 1.1.1.3). Genes: CQA76_05295 (A0A4U7BNR7)
  L-homoserine + NADP(+) = L-aspartate 4-semialdehyde + NADPH + H(+) [RHEA:15761]
